UMP biosynthesis via de novo pathway in Xanthomonas cerealis pv. cerealis

Class: Pyrimidine metabolism. Proteins placed by automatic annotation (unreviewed entries).

Sub-pathway: (S)-dihydroorotate from bicarbonate
Step 1 of 3: carbamoyl-phosphate synthase (glutamine-hydrolyzing) (EC 6.3.5.5); glutaminase (EC 3.5.1.2). Genes: carA (E4A48_07810, A0A514EC53)
  hydrogencarbonate + L-glutamine + 2 ATP + H2O = carbamoyl phosphate + L-glutamate + 2 ADP + phosphate + 2 H(+) [RHEA:18633]
  L-glutamine + H2O = L-glutamate + NH4(+) [RHEA:15889]
Step 1 of 3: carbamoyl-phosphate synthase (glutamine-hydrolyzing) (EC 6.3.5.5); carbamoyl-phosphate synthase (ammonia) (EC 6.3.4.16). Genes: carB (E4A48_07800, A0A514EC54)
  hydrogencarbonate + L-glutamine + 2 ATP + H2O = carbamoyl phosphate + L-glutamate + 2 ADP + phosphate + 2 H(+) [RHEA:18633]
  hydrogencarbonate + NH4(+) + 2 ATP = carbamoyl phosphate + 2 ADP + phosphate + 2 H(+) [RHEA:18029]
Step 2 of 3: aspartate carbamoyltransferase (EC 2.1.3.2). Genes: pyrB (E4A48_03260, A0A514EAP5)
  carbamoyl phosphate + L-aspartate = N-carbamoyl-L-aspartate + phosphate + H(+) [RHEA:20013]

Sub-pathway: orotate from (S)-dihydroorotate (quinone route)
Step 1 of 1: dihydroorotate dehydrogenase (quinone) (EC 1.3.5.2). Genes: pyrD (E4A48_05150, A0A514EAU2)
  (S)-dihydroorotate + a quinone = orotate + a quinol [RHEA:30187]

Sub-pathway: UMP from orotate
Step 1 of 2: orotate phosphoribosyltransferase (EC 2.4.2.10). Genes: pyrE (E4A48_18965, A0A514EHF2)
  orotidine 5'-phosphate + diphosphate = orotate + 5-phospho-alpha-D-ribose 1-diphosphate [RHEA:10380]
Step 2 of 2: orotidine-5'-phosphate decarboxylase (EC 4.1.1.23). Genes: pyrF (E4A48_16705, A0A514EGE8)
  orotidine 5'-phosphate + H(+) = UMP + CO2 [RHEA:11596]
